Oxidative phosphorylation in Parvibium lacunae

Class: Energy metabolism. Proteins placed by automatic annotation (unreviewed entries).

Member: cytochrome-c oxidase (EC 7.1.1.9). Genes: ctaD (DU000_10960, A0A368L0M7), ccoN (DU000_04285, A0A368L395)
  4 Fe(II)-[cytochrome c] + O2 + 8 H(+)(in) = 4 Fe(III)-[cytochrome c] + 2 H2O + 4 H(+)(out) [RHEA:11436]
Other members. Genes: ccoP (DU000_04300, A0A368L3B8)
